Glyoxylate cycle in Escherichia coli CFT073

Class: Carbohydrate metabolism. Proteins placed by automatic annotation (unreviewed entries).

Sub-pathway: (S)-malate from isocitrate
Step 2 of 2: malate synthase (EC 2.3.3.9). Genes: aceB (c4971, A0A0H2VFL6)
  glyoxylate + acetyl-CoA + H2O = (S)-malate + CoA + H(+) [RHEA:18181]
